# FoxO signaling pathway - Poecilia formosa (Amazon molly)
KEGG pathway pfor04068
Organism: Poecilia formosa (Amazon molly) (Eukaryotes > Animals > Fishes > other Teleostei)
Derived from the reference map by orthology, which does not show that the pathway is active here.
Class: Environmental Information Processing > Signal transduction

[Interactions and regulation (reference wiring, genes placed by orthology)]
  tgfb1a group (tgfb1a, tgfb3, 103136874 [TGFB2], 103136935 [TGFB2], 103138621 [TGFB3]) activates tgfbr1b/tgfbr2/103136959 [TGFBR2].
  tgfbr1b/tgfbr2/103136959 [TGFBR2] activates smad3b/103146174 [SMAD3].
  ADP activates stk11/103153545 [STK11].
  stk11/103153545 [STK11] activates prkaa1 group (prkaa1, prkaa2, prkab1b, prkab1a, prkab2, prkag1, prkag3a, prkag3b, 103143028 [PRKAG], 103154885 [PRKAG]) and foxo1a group (foxo1a, foxo3b, foxo6b, foxo3a, foxo4, 103145657 [FOXO1], 103141571 [FOXO6]) by phosphorylation.
  prkaa1 group activates foxo1a group by phosphorylation.
  AMP activates stk11/103153545 [STK11].
  mapk8a group (mapk8a, mapk9, mapk10, mapk8b) activates foxo1a group by phosphorylation.
  103150146 [STK4] activates foxo1a group by phosphorylation.
  nlk1/nlk2 inhibits foxo1a group by phosphorylation.
  igf1/igf3 activates igf1ra/103149868 [IGF1R].
  igf1ra/103149868 [IGF1R] activates irs2b group (irs2b, irs4b, 103137524 [IRS1], 103145644 [IRS1], 103155838 [IRS2]).
  irs2b group activates pik3cb group (pik3cb, pik3cd, pik3r3, pik3r2, pik3r1, 103139967 [PIK3CA_B_D], 103145912 [PIK3CA_B_D], 103155249 [PIK3CA_B_D], 103140025 [PIK3R1_2_3], 103143835 [PIK3R1_2_3], 103143838 [PIK3R1_2_3], 103143872 [PIK3R1_2_3]).
  pik3cb group activates Phosphatidylinositol-3,4,5-trisphosphate.
  Phosphatidylinositol-3,4,5-trisphosphate activates 103155087 [PDPK1]/103155091 [PDPK1].
  103155087 [PDPK1]/103155091 [PDPK1] activates ikbkb/103134044 [IKBKA]/103152473 [IKBKA], akt1 group (akt1, akt3a, akt2, akt3b) and sgk1 group (sgk1, sgk2b, sgk2a, sgk3, 103154962 [SGK1]) by phosphorylation.
  sgk1 group inhibits foxo1a group by phosphorylation.
  akt1 group activates ikbkb/103134044 [IKBKA]/103152473 [IKBKA] by phosphorylation.
  akt1 group inhibits foxo1a group by phosphorylation.
  ikbkb/103134044 [IKBKA]/103152473 [IKBKA] inhibits foxo1a group by phosphorylation.
  ikbkb/103134044 [IKBKA]/103152473 [IKBKA] inhibits ptenb/103133529 [PTEN].
  ptenb/103133529 [PTEN] inhibits Phosphatidylinositol-3,4,5-trisphosphate by dephosphorylation.
  103155894 [INS] activates insrb/insra.
  insrb/insra activates irs2b group.
  setd7 inhibits foxo1a group by methylation.
  L-Glutamate activates grm1a/grm1b.
  grm1a/grm1b binds homer1 group (homer1, homer1b, homer2, homer3b, 103131440 [HOMER], 103143613 [HOMER]) and agap2.
  homer1 group indirectly activates pik3cb group.
  agap2 indirectly activates pik3cb group.
  il10 indirectly activates stat3/103142204 [STAT3].
  stat3/103142204 [STAT3] activates foxo1a group.
  csnk1e/103143618 [CSNK1E] activates foxo1a group by phosphorylation.
  mapk14a group (mapk14a, mapk14b, mapk12a, mapk13, mapk11, 103151778 [P38], 103152576 [P38], 103152584 [P38], 103152767 [P38]) activates foxo1a group by phosphorylation.
  cdk2 inhibits foxo1a group by phosphorylation.
  prmt1 activates foxo1a group by methylation.
  usp7 inhibits foxo1a group.
  foxo1a group induces expression of ccnb1/ccnb2/ccnb3, ccnd1/ccnd2a, cdkn2, cdkn2d, cdkn1ba, rbl2, plk1 group (plk1, plk2b, plk3, plk4), gadd45ab group (gadd45ab, gadd45ga, gadd45aa, gadd45ba, 103130706 [GADD45], 103146564 [GADD45]), faslg/cd40lg, bcl2l11, tnfsf10/103146539 [TNFSF10], bcl6ab/bcl6aa, bnip4/103155146 [BNIP3], atg12, gabarap group (gabarap, gabarapl2, 103136711 [GABARAP], 103153455 [GABARAP]), cat, sod2, atm, pck2/pck1, g6pc2 group (g6pc2, g6pc3, g6pc1a.2, 103151819 [G6PC]), il7r, klf2b, s1pr1/s1pr4, rag2 group (rag2, 103133651 [RAG1], 103133653 [RAG1], 103133652 [RAG2]) and fbxo32/fbxo25.
  egf activates egfra/103156750 [EGFR].
  egfra/103156750 [EGFR] activates grb2b.
  grb2b activates sos1/sos2.
  sos1/sos2 activates hrasb group (hrasb, kras, 103151608 [HRAS], 103145420 [KRAS]).
  hrasb group activates braf/raf1a/araf.
  braf/raf1a/araf activates map2k1/map2k2a by phosphorylation.
  map2k1/map2k2a activates mapk1/mapk3 by phosphorylation.
  mapk1/mapk3 inhibits foxo1a group by phosphorylation.

[Genes]
  103139967: phosphatidylinositol 4,5-bisphosphate 3-kinase catalytic subunit alpha isoform [K00922; EC 2.7.1.153]
  pik3cb (103140707): phosphatidylinositol 4,5-bisphosphate 3-kinase catalytic subunit beta isoform isoform X1 [K00922; EC 2.7.1.153]
  103145912: phosphatidylinositol 4,5-bisphosphate 3-kinase catalytic subunit alpha isoform-like [K00922; EC 2.7.1.153]
  103155249: phosphatidylinositol 4,5-bisphosphate 3-kinase catalytic subunit alpha isoform-like [K00922; EC 2.7.1.153]
  pik3cd (103155589): phosphatidylinositol 4,5-bisphosphate 3-kinase catalytic subunit delta isoform isoform X1 [K00922; EC 2.7.1.153]
  g6pc2 (103134400): glucose-6-phosphatase 2 [K01084; EC 3.1.3.9]
  g6pc3 (103151486): glucose-6-phosphatase 3 [K01084; EC 3.1.3.9]
  g6pc1a.2 (103151810): glucose-6-phosphatase [K01084; EC 3.1.3.9]
  103151819: glucose-6-phosphatase-like [K01084; EC 3.1.3.9]
  ptenb (103129791): phosphatidylinositol 3,4,5-trisphosphate 3-phosphatase and dual-specificity protein phosphatase PTEN isoform X1 [K01110; EC 3.1.3.16, 3.1.3.48, 3.1.3.67]
  103133529: phosphatidylinositol 3,4,5-trisphosphate 3-phosphatase and dual-specificity protein phosphatase PTEN isoform X1 [K01110; EC 3.1.3.16, 3.1.3.48, 3.1.3.67]
  pck2 (103135318): phosphoenolpyruvate carboxykinase [GTP], mitochondrial isoform X1 [K01596; EC 4.1.1.32]
  pck1 (103155729): phosphoenolpyruvate carboxykinase, cytosolic [GTP] [K01596; EC 4.1.1.32]
  cdk2 (103129575): cyclin-dependent kinase 2 [K02206; EC 2.7.11.22]
  103140025: phosphatidylinositol 3-kinase regulatory subunit gamma-like isoform X2 [K02649]
  103143835: phosphatidylinositol 3-kinase regulatory subunit alpha-like [K02649]
  103143838: phosphatidylinositol 3-kinase regulatory subunit gamma-like isoform X1 [K02649]
  103143872: phosphatidylinositol 3-kinase regulatory subunit alpha-like [K02649]
  pik3r3 (103149961): phosphatidylinositol 3-kinase regulatory subunit gamma isoform X4 [K02649]
  pik3r2 (103153044): phosphatidylinositol 3-kinase regulatory subunit beta isoform X1 [K02649]
  pik3r1 (103154504): phosphatidylinositol 3-kinase regulatory subunit alpha isoform X1 [K02649]
  103151608: GTPase HRas-like [K02833]
  hrasb (103151612): GTPase HRas [K02833]
  sos1 (103131947): son of sevenless [K03099]
  sos2 (103144731): son of sevenless [K03099]
  cat (103134513): catalase [K03781; EC 1.11.1.6]
  skp2 (103131313): S-phase kinase-associated protein 2 isoform X1 [K03875]
  s1pr1 (103150017): sphingosine 1-phosphate receptor 1 [K04288]
  s1pr4 (103138512): sphingosine 1-phosphate receptor 4 [K04293]
  egf (103137346): epidermal growth factor [K04357]
  egfra (103135727): epidermal growth factor receptor [K04361; EC 2.7.10.1]
  103156750: melanoma receptor tyrosine-protein kinase isoform X1 [K04361; EC 2.7.10.1]
  grb2b (103143677): growth factor receptor-bound protein 2 [K04364]
  braf (103130320): serine/threonine-protein kinase B-raf isoform X2 [K04365; EC 2.7.11.1]
  raf1a (103145099): RAF proto-oncogene serine/threonine-protein kinase isoform X2 [K04366; EC 2.7.11.1]
  map2k1 (103141267): dual specificity mitogen-activated protein kinase kinase 1 [K04368; EC 2.7.12.2]
  map2k2a (103149822): dual specificity mitogen-activated protein kinase kinase 2 [K04369; EC 2.7.12.2]
  mapk1 (103134874): mitogen-activated protein kinase 1 [K04371; EC 2.7.11.24]
  mapk3 (103153338): mitogen-activated protein kinase 1-like [K04371; EC 2.7.11.24]
  103136959: TGF-beta receptor type-2-like isoform X1 [K04388; EC 2.7.11.30]
  tgfbr2 (103144447): TGF-beta receptor type-2 [K04388; EC 2.7.11.30]
  faslg (103137043): tumor necrosis factor ligand superfamily member 6 [K04389]
  cd40lg (103140155): tumor necrosis factor ligand superfamily member 6-like [K04389]
  103130706: growth arrest and DNA damage-inducible protein GADD45 gamma-like [K04402]
  gadd45ab (103139836): growth arrest and DNA damage-inducible protein GADD45 alpha-like [K04402]
  gadd45ga (103141803): growth arrest and DNA damage-inducible protein GADD45 gamma [K04402]
  103146564: growth arrest and DNA damage-inducible protein GADD45 beta-like [K04402]
  gadd45aa (103149539): growth arrest and DNA damage-inducible protein GADD45 alpha isoform X1 [K04402]
  gadd45ba (103153774): growth arrest and DNA damage-inducible protein GADD45 beta [K04402]
  103150146: serine/threonine kinase 4 [K04411]
  mapk8a (103134016): mitogen-activated protein kinase 8-like isoform X1 [K04440; EC 2.7.11.24]
  mapk9 (103135541): mitogen-activated protein kinase 9 isoform X2 [K04440; EC 2.7.11.24]
  mapk10 (103142718): mitogen-activated protein kinase 10 isoform X1 [K04440; EC 2.7.11.24]
  mapk8b (103143577): mitogen-activated protein kinase 8 isoform X2 [K04440; EC 2.7.11.24]
  mapk14a (103141200): mitogen-activated protein kinase 14A-like [K04441; EC 2.7.11.24]
  mapk14b (103144355): mitogen-activated protein kinase 14A isoform X1 [K04441; EC 2.7.11.24]
  mapk12a (103144386): mitogen-activated protein kinase 12 [K04441; EC 2.7.11.24]
  mapk13 (103150485): mitogen-activated protein kinase 13 [K04441; EC 2.7.11.24]
  103151778: mitogen-activated protein kinase 12-like isoform X1 [K04441; EC 2.7.11.24]
  mapk11 (103151779): mitogen-activated protein kinase 11 [K04441; EC 2.7.11.24]
  103152576: mitogen-activated protein kinase 12-like isoform X1 [K04441; EC 2.7.11.24]
  103152584: mitogen-activated protein kinase 11-like [K04441; EC 2.7.11.24]
  103152767: mitogen-activated protein kinase 14A-like [K04441; EC 2.7.11.24]
  akt1 (103136096): RAC-alpha serine/threonine-protein kinase [K04456; EC 2.7.11.1]
  akt3a (103137460): RAC-gamma serine/threonine-protein kinase [K04456; EC 2.7.11.1]
  akt2 (103145381): RAC-beta serine/threonine-protein kinase [K04456; EC 2.7.11.1]
  akt3b (103150748): RAC-gamma serine/threonine-protein kinase-like isoform X1 [K04456; EC 2.7.11.1]
  103134044: inhibitor of nuclear factor kappa-B kinase subunit alpha-like [K04467; EC 2.7.11.10]
  103152473: inhibitor of nuclear factor kappa-B kinase subunit alpha-like [K04467; EC 2.7.11.10]
  nlk1 (103132031): serine/threonine-protein kinase NLK2-like [K04468; EC 2.7.11.24]
  nlk2 (103152788): serine/threonine-protein kinase NLK isoform X1 [K04468; EC 2.7.11.24]
  crebbpa (103131032): CREB-binding protein-like isoform X1 [K04498; EC 2.3.1.48]
  crebbpb (103141005): CREB-binding protein-like isoform X5 [K04498; EC 2.3.1.48]
  ep300a (103143377): histone acetyltransferase p300-like [K04498; EC 2.3.1.48]
  ep300b (103153459): histone acetyltransferase p300-like [K04498; EC 2.3.1.48]
  ccnd1 (103150949): G1/S-specific cyclin-D1 [K04503]
  103155894: insulin-like [K04526]
  insrb (103138516): insulin receptor-like [K04527; EC 2.7.10.1]
  insra (103146076): insulin receptor [K04527; EC 2.7.10.1]
  sod2 (103134508): superoxide dismutase [Mn], mitochondrial [K04564; EC 1.15.1.1]
  grm1a (103134970): metabotropic glutamate receptor 1-like isoform X1 [K04603]
  grm1b (103144691): metabotropic glutamate receptor 1-like isoform X3 [K04603]
  tgfbr1b (103130834): TGF-beta receptor type-1 isoform X1 [K04674; EC 2.7.11.30]
  cdkn2 (103148476): cyclin-dependent kinase inhibitor 2B [K04685]
  stat3 (103142203): signal transducer and activator of transcription 3 [K04692]
  103142204: signal transducer and activator of transcription 3-like isoform X1 [K04692]
  103146539: tumor necrosis factor ligand superfamily member 10 isoform X1 [K04721]
  tnfsf10 (103146943): tumor necrosis factor ligand superfamily member 10-like isoform X2 [K04721]
  atm (103153984): serine-protein kinase ATM [K04728; EC 2.7.11.1]
  il7r (103132534): interleukin-7 receptor subunit alpha [K05072]
  igf1ra (103133810): insulin-like growth factor 1 receptor [K05087; EC 2.7.10.1]
  103149868: insulin-like growth factor 1 receptor [K05087; EC 2.7.10.1]
  il10 (103144318): interleukin-10 [K05443]
  igf1 (103140256): insulin-like growth factor 1 [K05459]
  igf3 (103155310): insulin-like growth factor 1 [K05459]
  ccnb1 (103154521): G2/mitotic-specific cyclin-B1 [K05868]
  103155087: 3-phosphoinositide-dependent protein kinase 1-like isoform X1 [K06276; EC 2.7.11.1]
  103155091: 3-phosphoinositide-dependent protein kinase 1-like isoform X1 [K06276; EC 2.7.11.1]
  cdkn2d (103137719): cyclin-dependent kinase inhibitor 2D [K06623]
  cdkn1ba (103156264): cyclin-dependent kinase inhibitor 1B-like [K06624]
  plk1 (103156475): serine/threonine-protein kinase PLK1 [K06631; EC 2.7.11.21]
  mdm2 (103154036): E3 ubiquitin-protein ligase Mdm2 isoform X1 [K06643; EC 2.3.2.27]
  irs2b (103140288): insulin receptor substrate 2 [K07187]
  irs4b (103154686): insulin receptor substrate 2 [K07187]
  103155838: insulin receptor substrate 2 [K07187]
  slc2a4 (103137499): solute carrier family 2, facilitated glucose transporter member 4 [K07191]
  prkaa1 (103135914): 5'-AMP-activated protein kinase catalytic subunit alpha-1 [K07198; EC 2.7.11.31]
  prkaa2 (103137068): 5'-AMP-activated protein kinase catalytic subunit alpha-2 [K07198; EC 2.7.11.31]
  prkab1b (103141373): 5'-AMP-activated protein kinase, regulatory beta subunit [K07199]
  prkab1a (103144578): 5'-AMP-activated protein kinase subunit beta-1 [K07199]
  prkab2 (103148918): 5'-AMP-activated protein kinase, regulatory beta subunit [K07199]
  103143028: 5'-AMP-activated protein kinase, regulatory gamma subunit [K07200]
  prkag1 (103143199): 5'-AMP-activated protein kinase subunit gamma-1 [K07200]
  prkag3a (103147121): 5'-AMP-activated protein kinase subunit gamma-3 isoform X1 [K07200]
  prkag3b (103149938): 5'-AMP-activated protein kinase, regulatory gamma subunit [K07200]
  103154885: 5'-AMP-activated protein kinase, regulatory gamma subunit [K07200]
  103145657: forkhead box protein O1-B-like [K07201]
  foxo1a (103152063): forkhead box protein O1-A-like [K07201]
  ikbkb (103145827): inhibitor of nuclear factor kappa-B kinase subunit beta [K07209; EC 2.7.11.10]
  stk11 (103153544): serine/threonine-protein kinase STK11-like [K07298; EC 2.7.11.1]
  103153545: serine/threonine-protein kinase STK11-like [K07298; EC 2.7.11.1]
  kras (103133675): GTPase KRas [K07827]
  103145420: GTPase KRas [K07827]
  atg12 (103136687): ubiquitin-like protein ATG12 [K08336]
  103136711: gamma-aminobutyric acid receptor-associated protein-like 1 [K08341]
  gabarap (103137599): gamma-aminobutyric acid receptor-associated protein [K08341]
  gabarapl2 (103142431): gamma-aminobutyric acid receptor-associated protein-like 2 [K08341]
  103153455: gamma-aminobutyric acid receptor-associated protein-like 2 [K08341]
  araf (103141909): serine/threonine-protein kinase A-Raf [K08845; EC 2.7.11.1]
  plk2b (103135431): serine/threonine-protein kinase PLK2 [K08861; EC 2.7.11.21]
  plk3 (103148307): serine/threonine-protein kinase PLK3 [K08862; EC 2.7.11.21]
  plk4 (103154787): serine/threonine-protein kinase PLK4 [K08863; EC 2.7.11.21]
  csnk1e (103129173): casein kinase I-like isoform X1 [K08960; EC 2.7.11.1]
  103143618: casein kinase I [K08960; EC 2.7.11.1]
  foxg1a (103147766): forkhead box protein G1 [K09385]
  103149027: forkhead box protein G1-like [K09385]
  foxg1c (103154609): forkhead box protein G1-like [K09385]
  foxo3b (103134606): forkhead box protein O3 [K09408]
  foxo6b (103142378): forkhead box protein O6-like [K09408]
  foxo3a (103144696): forkhead box protein O3-like [K09408]
  ccnd2a (103155804): G1/S-specific cyclin-D2-like [K10151]
  fbxo32 (103135518): F-box only protein 32 [K10305]
  fbxo25 (103138580): F-box only protein 25 isoform X2 [K10305]
  103133651: V(D)J recombination-activating protein 1-like [K10628; EC 2.3.2.27]
  103133653: V(D)J recombination-activating protein 1-like [K10628; EC 2.3.2.27]
  rag2 (103133650): recombination-activating protein 2 [K10988]
  103133652: recombination-activating protein 2 [K10988]
  sirt1 (103148255): NAD-dependent protein deacetylase sirtuin-1 [K11411; EC 2.3.1.286]
  setd7 (103131843): histone-lysine N-methyltransferase SETD7 isoform X1 [K11431; EC 2.1.1.364]
  prmt1 (103130280): protein arginine N-methyltransferase 1 isoform X1 [K11434; EC 2.1.1.319]
  usp7 (103147419): ubiquitin carboxyl-terminal hydrolase 7 isoform X3 [K11838; EC 3.4.19.12]
  foxo4 (103140102): forkhead box protein O4 [K12358]
  sgk1 (103138668): serine/threonine-protein kinase Sgk1 isoform X1 [K13302; EC 2.7.11.1]
  sgk2b (103140851): serine/threonine-protein kinase Sgk1-like isoform X4 [K13302; EC 2.7.11.1]
  103154962: serine/threonine-protein kinase Sgk1-like [K13302; EC 2.7.11.1]
  sgk2a (103156036): serine/threonine-protein kinase Sgk2 [K13303; EC 2.7.11.1]
  sgk3 (103139712): serine/threonine-protein kinase Sgk3 [K13304; EC 2.7.11.1]
  tgfb1a (103138264): transforming growth factor beta-1-like [K13375]
  103136874: transforming growth factor beta-2-like [K13376]
  103136935: transforming growth factor beta-2-like [K13376]
  tgfb3 (103136163): transforming growth factor beta-3 [K13377]
  103138621: transforming growth factor beta-3 [K13377]
  103131440: homer [K15010]
  homer1 (103135833): homer [K15010]
  homer1b (103142956): homer [K15010]
  homer2 (103143575): homer [K15010]
  103143613: homer [K15010]
  homer3b (103143821): homer [K15010]
  bnip4 (103133553): BCL2/adenovirus E1B 19 kDa protein-interacting protein 3 [K15464]
  103155146: BCL2/adenovirus E1B 19 kDa protein-interacting protein 3 [K15464]
  bcl6ab (103149502): B-cell lymphoma 6 protein homolog [K15618]
  bcl6aa (103151355): B-cell lymphoma 6 protein isoform X2 [K15618]
  103137524: insulin receptor substrate 1 [K16172]
  103145644: insulin receptor substrate 1 [K16172]
  rbl2 (103148634): retinoblastoma-like protein 2 isoform X1 [K16332]
  bcl2l11 (103137402): Bcl-2-like protein 11 [K16341]
  klf2b (103146063): Krueppel-like factor 2 [K17845]
  103141571: forkhead box protein O3-like [K17847]
  agap2 (103129588): arf-GAP with GTPase, ANK repeat and PH domain-containing protein 2 [K17848]
  agap2 (103130460): arf-GAP with GTPase, ANK repeat and PH domain-containing protein 1-like isoform X1 [K17848]
  ccnb2 (103151127): G2/mitotic-specific cyclin-B2 [K21770]
  ccnb3 (103144655): G2/mitotic-specific cyclin-B3 [K21771]
  smad3b (103141273): mothers against decapentaplegic homolog 3 [K23605]
  103146174: mothers against decapentaplegic homolog 3 [K23605]
